L-lysine biosynthesis via DAP pathway in Morella rubra

Class: Amino-acid biosynthesis. Proteins placed by automatic annotation (unreviewed entries).

Sub-pathway: (S)-tetrahydrodipicolinate from L-aspartate
Step 1 of 4: aspartate kinase (EC 2.7.2.4). Genes: CJ030_MR7G007519 (A0A6A1V4N3)
  L-aspartate + ATP = 4-phospho-L-aspartate + ADP [RHEA:23776]
Step 1 of 4: aspartate kinase (EC 2.7.2.4); homoserine dehydrogenase (EC 1.1.1.3). Genes: CJ030_MR6G019646 (A0A6A1VDY5)
  L-aspartate + ATP = 4-phospho-L-aspartate + ADP [RHEA:23776]
  L-homoserine + NADP(+) = L-aspartate 4-semialdehyde + NADPH + H(+) [RHEA:15761]
Step 2 of 4: aspartate-semialdehyde dehydrogenase (EC 1.2.1.11). Genes: CJ030_MR7G027977 (A0A6A1V1C8)
  L-aspartate 4-semialdehyde + phosphate + NADP(+) = 4-phospho-L-aspartate + NADPH + H(+) [RHEA:24284]
Step 3 of 4: 4-hydroxy-tetrahydrodipicolinate synthase (EC 4.3.3.7). Genes: CJ030_MR3G015151 (A0A6A1W224)
  L-aspartate 4-semialdehyde + pyruvate = (2S,4S)-4-hydroxy-2,3,4,5-tetrahydrodipicolinate + H2O + H(+) [RHEA:34171]
